DNA replication in Trabulsiella odontotermitis

Class: Genetic information processing. Proteins placed by automatic annotation (unreviewed entries).

Member: ribonucleoside-diphosphate reductase (EC 1.17.4.1). Genes: GM31_10910 (A0A0L0GGS1), GM31_17710 (A0A0L0GXB0)
  a 2'-deoxyribonucleoside 5'-diphosphate + [thioredoxin]-disulfide + H2O = a ribonucleoside 5'-diphosphate + [thioredoxin]-dithiol [RHEA:23252]
Other members. Genes: GM31_10905 (A0A0L0GH84), GM31_17705 (A0A0L0GYK4)
